Organism: Micromonospora zingiberis. Proteins placed by automatic annotation (unreviewed entries).

Member: phosphoenolpyruvate guanylyltransferase (EC 2.7.7.105). Genes: cofC (E0H26_18950, A0A4V2LW87)
  phosphoenolpyruvate + GTP + H(+) = enolpyruvoyl-2-diphospho-5'-guanosine + diphosphate [RHEA:30519]

Pathway: coenzyme F420 biosynthesis (cofactor biosynthesis) in Micromonospora zingiberis.
